Pathway: Arginine and proline metabolism - Romboutsia hominis
KEGG pathway rhom00330
Organism: Romboutsia hominis (Prokaryotes > Bacteria > Clostridia > Romboutsia)
Genes are placed on KEGG's reference pathway by orthology. The organism may not use every step.
Only part of this genome's gene assignments is listed here.
Class: Metabolism > Amino acid metabolism

[Polyamine biosynthesis, arginine => agmatine => putrescine => spermidine (module M00133, partly present)]
1) L-Arginine => Agmatine. Reaction R00566.
2) Agmatine => Putrescine. Agmatine + H2O <=> Putrescine + Urea (R01157, EC 3.5.3.11). Catalysed by agmatinase: FRIFI_0376.
3) New starting compound: S-Adenosyl-L-methionine => S-Adenosylmethioninamine. S-Adenosyl-L-methionine + H+ <=> S-Adenosylmethioninamine + CO2 (R00178, EC 4.1.1.50). Catalysed by S-adenosylmethionine decarboxylase: FRIFI_0374.
4) S-Adenosylmethioninamine + Putrescine => Spermidine. Reaction R01920.

[Further reactions]
N4-Acetylaminobutanal => 4-Acetamidobutanoate. N4-Acetylaminobutanal + NAD+ + H2O <=> 4-Acetamidobutanoate + NADH + H+ (R05050, EC 1.2.1.3). Catalysed by aldehyde dehydrogenase (NAD+): FRIFI_1453.
(S)-1-Pyrroline-5-carboxylate <=> L-Proline. L-Proline + NADP+ <=> (S)-1-Pyrroline-5-carboxylate + NADPH + H+ (R01251, EC 1.5.1.2). Catalysed by pyrroline-5-carboxylate reductase: FRIFI_1312.
(S)-1-Pyrroline-5-carboxylate <=> L-Proline. L-Proline + NAD+ <=> (S)-1-Pyrroline-5-carboxylate + NADH + H+ (R01248, EC 1.5.1.2). Catalysed by pyrroline-5-carboxylate reductase: FRIFI_1312.
L-Arginine => L-Ornithine. L-Arginine + H2O <=> L-Ornithine + Urea (R00551, EC 3.5.3.1). Catalysed by arginase: FRIFI_1187.
4-Aminobutyraldehyde => 4-Aminobutanoate. 4-Aminobutyraldehyde + NADP+ + H2O <=> 4-Aminobutanoate + NADPH + H+ (R01986, EC 1.2.1.3). Catalysed by aldehyde dehydrogenase (NAD+): FRIFI_1453.
4-Aminobutyraldehyde => 4-Aminobutanoate. 4-Aminobutyraldehyde + NAD+ + H2O <=> 4-Aminobutanoate + NADH + H+ (R02549, EC 1.2.1.3). Catalysed by aldehyde dehydrogenase (NAD+): FRIFI_1453.
Creatinine <=> Creatine. Creatinine + H2O <=> Creatine (R01884, EC 3.5.2.10). Catalysed by creatinine amidohydrolase: FRIFI_1087.
L-1-Pyrroline-3-hydroxy-5-carboxylate => Hydroxyproline. Hydroxyproline + NAD+ <=> L-1-Pyrroline-3-hydroxy-5-carboxylate + NADH + H+ (R03291, EC 1.5.1.2). Catalysed by pyrroline-5-carboxylate reductase: FRIFI_1312.
L-1-Pyrroline-3-hydroxy-5-carboxylate => Hydroxyproline. Hydroxyproline + NADP+ <=> L-1-Pyrroline-3-hydroxy-5-carboxylate + NADPH + H+ (R03293, EC 1.5.1.2). Catalysed by pyrroline-5-carboxylate reductase: FRIFI_1312.
D-Proline => 5-Aminopentanoate. 5-Aminopentanoate <=> D-Proline (R02825, EC 1.4.1.12). Catalysed by 2,4-diaminopentanoate dehydrogenase: FRIFI_0794.
Peptide => L-Proline. Peptide + H2O <=> L-Proline + Peptide (R00135, EC 3.4.11.5). Catalysed by proline iminopeptidase: FRIFI_1339.
